Organism: Trochodendron aralioides
Source: MapMan bin assignment (PLAZA 5.0)

Genes assigned to this bin (5):
TAR362G0998, TAR365G0333, TAR374G1169, TAR375G0536, TAR636G2934

MapMan bin: Chromatin organisation > nucleosome remodeling > SWI/SNF chromatin remodeling complexes > core modules > ATPase component SYD/BRM/MINU
Identifier: 12.4.1.1.1
Parent bin: Chromatin organisation > nucleosome remodeling > SWI/SNF chromatin remodeling complexes > core modules
